Organism: Physcomitrium patens
Source: MapMan bin assignment (PLAZA 5.0)

Genes assigned to this bin (1):
- LOC112282321 (uncharacterized LOC112282321)

MapMan bin: DNA damage response > DNA-protein crosslink (DPC) repair > protein component peptidase (WSS1a)
Identifier: 14.10.2
Parent bin: DNA damage response > DNA-protein crosslink (DPC) repair
